One subsystem of EMBL GEMs Methylophaga aminisulfidivorans MP, a genome-scale metabolic model of Methylophaga aminisulfidivorans MP: 8 reactions and 7 genes.
The model file names no subsystems; reactions are grouped by the subsystem or pathway that their identifiers have in BiGG, VMH, KEGG or MetaCyc, so a group may be only a fragment of its pathway.

reaction | equation | compartment | EC | gene rule | PMID
Fumarase | Fumarate + H2O <=> L-Malate | cytosol | 4.2.1.2 | WP_007144730.1 | -
Malate dehydrogenase | L-Malate + NAD+ <=> H+ + NADH + Oxaloacetate | cytosol | 1.1.1.37 | WP_050797552.1 | -
Citrate synthase | Acetyl-CoA + H2O + Oxaloacetate => Citrate + CoA + H+ | cytosol | 2.3.3.3 | WP_007146507.1 | -
Aconitase | Citrate <=> Isocitrate | cytosol | 4.2.1.3 | WP_007144908.1 | -
Aconitase (half-reaction B, Isocitrate hydro-lyase) | Cis-Aconitate + H2O <=> Isocitrate | cytosol | 4.2.1.3 | WP_007144908.1 | -
Isocitrate dehydrogenase (NADP) | Isocitrate + NADP+ <=> 2-Oxoglutarate + CO2 + NADPH | cytosol | 1.1.1.42 | WP_007145224.1 | -
Aconitase (half-reaction A, Citrate hydro-lyase) | Citrate <=> Cis-Aconitate + H2O | cytosol | 4.2.1.3 | WP_007144908.1 | -
Succinyl-CoA synthetase (ADP-forming) | ATP + CoA + Succinate <=> ADP + Phosphate + Succinyl-CoA | cytosol | 6.2.1.5 | WP_007145715.1 and WP_007145716.1 | -

Genes: WP_007144908.1, WP_007146507.1, WP_007144730.1, WP_007145224.1, WP_050797552.1, WP_007145715.1, WP_007145716.1

Subsystem: Citric Acid Cycle